Glycine biosynthesis in Martelella radicis

Class: Amino-acid biosynthesis. Proteins placed by automatic annotation (unreviewed entries).

Sub-pathway: glycine from L-serine
Step 1 of 1: glycine hydroxymethyltransferase (EC 2.1.2.1). Genes: glyA (GGR30_002078, A0A7W6KL59)
  (6R)-5,10-methylene-5,6,7,8-tetrahydrofolate + glycine + H2O = (6S)-5,6,7,8-tetrahydrofolate + L-serine [RHEA:15481]
